# Vps4a
Organism: Rattus norvegicus (translated from human by orthology)
Evidence: text mining, prediction, high-throughput screens or automatic expansion of pathway diagrams; not curated as such by hand
Identifier: F7F1Y3

Text-mined or predicted regulation:
Transcription factors without a cited paper, each regulates transcription of Vps4a: A0A8I5ZMQ8 [ENCODE-proximal, PAZAR, DoRothEA confidence D]; E2f2 [RegNetwork, TRED, DoRothEA confidence D]; Egr1, Ets1, Gata3, Tfap2c [PAZAR, DoRothEA confidence D]; Esr1, Foxp1 [JASPAR, PAZAR, DoRothEA confidence C]; Foxa1 [HOCOMOCO, PAZAR, DoRothEA confidence C]; Mbd1 [ReMap, DoRothEA confidence D]